Teichoic acid biosynthesis - Thiothrix winogradskyi
KEGG pathway twn00552
Organism: Thiothrix winogradskyi (Prokaryotes > Bacteria > other Gammaproteobacteria > Thiothrix)
Genes are placed on KEGG's reference pathway by orthology. The organism may not use every step.
Class: Metabolism > Glycan biosynthesis and metabolism

Teichoic acids (TAs) are a class of cell surface glycopolymers found in the cell wall of Gram-positive bacteria. They are anionic polymers consisting of glycerol phosphate (GroP) or ribitol phosphate (RboP) repeat units linked by phosphodiester bonds. There are two types of teichoic acids: wall teichoic acid (WTA), which is attached to peptidoglycan by a disaccharide linkage unit, and lipoteichoic acid (LTA), which is attached to the plasma membrane by the Glc-DAG anchor. The repat units of both WTA and LTA may further be modified by glycosyl residues and/or D-alanine esters, generating structural variations.

Reactions:
di-trans,poly-cis-Undecaprenyl diphosphate => di-trans,poly-cis-Undecaprenyl phosphate. di-trans,poly-cis-Undecaprenyl diphosphate + H2O <=> di-trans,poly-cis-Undecaprenyl phosphate + Orthophosphate (R05627, EC 3.6.1.27). Catalysed by undecaprenyl-diphosphatase: L2Y54_20945; undecaprenyl-diphosphatase: L2Y54_12805.
UDP-N-acetyl-D-glucosamine + di-trans,poly-cis-Undecaprenyl phosphate => N-Acetyl-alpha-D-glucosaminyl-diphospho-ditrans,octacis-undecaprenol. UDP-N-acetyl-D-glucosamine + di-trans,poly-cis-Undecaprenyl phosphate <=> N-Acetyl-alpha-D-glucosaminyl-diphospho-ditrans,octacis-undecaprenol + UMP (R12859, EC 2.7.8.33). Catalysed by UDP-GlcNAc:undecaprenyl-phosphate/decaprenyl-phosphate GlcNAc-1-phosphate transferase: wecA (L2Y54_02885), wecA (L2Y54_07620).
UDP-N-acetyl-alpha-D-glucosamine => UDP-2-acetamido-4-dehydro-2,6-dideoxyglucose. UDP-N-acetyl-alpha-D-glucosamine <=> UDP-2-acetamido-4-dehydro-2,6-dideoxyglucose + H2O (R10266, EC 4.2.1.135). Catalysed by UDP-N-acetylglucosamine 4,6-dehydratase: L2Y54_20695.
UDP-D-glucose + 1,2-Diacyl-sn-glycerol => alpha-Glc-DAG. UDP-D-glucose + 1,2-Diacyl-sn-glycerol <=> UDP + alpha-Glc-DAG (R12902, EC 2.4.1.337). Catalysed by 1,2-diacylglycerol 3-alpha-glucosyltransferase: L2Y54_12795.
